# Secondary metabolism > terpenoids > carotenoid biosynthesis > xanthophylls > violaxanthin de-epoxidase (VDE)

Organism: Actinidia chinensis
Source: MapMan bin assignment (PLAZA 5.0)

Genes assigned to this bin (1):
- Actinidia06814

Identifier: 9.1.6.2.2
Parent bin: Secondary metabolism > terpenoids > carotenoid biosynthesis > xanthophylls
